Solute transport > primary active transport > V-type ATPase complex > membrane V0 subcomplex
Micromonas commoda, MapMan bin assignment (PLAZA 5.0)

Identifier: 24.1.1.1
Parent bin: Solute transport > primary active transport > V-type ATPase complex
Child terms with annotated genes: Solute transport > primary active transport > V-type ATPase complex > membrane V0 subcomplex > subunit a (1); Solute transport > primary active transport > V-type ATPase complex > membrane V0 subcomplex > subunit c (3); Solute transport > primary active transport > V-type ATPase complex > membrane V0 subcomplex > subunit d (1); Solute transport > primary active transport > V-type ATPase complex > membrane V0 subcomplex > subunit e (1)

Solute transport > primary active transport > V-type ATPase complex > membrane V0 subcomplex > subunit a (1):
MCO14G059

Solute transport > primary active transport > V-type ATPase complex > membrane V0 subcomplex > subunit c (3):
- MCO05G406
- MCO11G691
- MCO02G135

Solute transport > primary active transport > V-type ATPase complex > membrane V0 subcomplex > subunit d (1):
MCO01G616

Solute transport > primary active transport > V-type ATPase complex > membrane V0 subcomplex > subunit e (1):
MCO11G509
